Histidine metabolism in Chlorella ohadii
Subsystem of Chlorella Ohadii GEM (fayazsoleymani/c_ohadii_GEM), a genome-scale metabolic model of Chlorella ohadii. It holds 22 reactions and 2 genes.
The model file names no subsystems; reactions are grouped by the subsystem or pathway that their identifiers have in BiGG, VMH, KEGG or MetaCyc, so a group may be only a fragment of its pathway.

reaction | equation | compartment | EC | gene rule | PMID
RXN-14236: urocanate reductase | Donor-H2 + urocanate → Acceptor + 3-(1H-imidazol-4-yl)propanoate | cytoplasm | 1.3.99.33 | KAI7844172.1 | -
CARNOSINE-N-METHYLTRANSFERASE-RXN: S-Adenosyl-L-methionine:carnosine N-methyltransferase | carnosine [cytoplasm] + S-adenosyl-L-methionine [cytoplasm] + 0.00379736 prot_KAI7838277.1 [0] → S-adenosyl-L-homocysteine [cytoplasm] + anserine [cytoplasm] + H+ [cytoplasm] | several | 2.1.1.22 | KAI7842414.1 | -
R04674No1: N-Methylhistamine:oxygen oxidoreductase (deaminating) | 2.28425e-05 prot_KAI7842911.1 + pmet_R04674 → | 0 | - | - | -
R04674No2: N-Methylhistamine:oxygen oxidoreductase (deaminating) | 1.3465e-05 prot_KAI7837241.1 + pmet_R04674 → | 0 | - | - | -
R04674No3: N-Methylhistamine:oxygen oxidoreductase (deaminating) | 2.16801e-05 prot_KAI7838052.1 + pmet_R04674 → | 0 | - | - | -
R04674No4: N-Methylhistamine:oxygen oxidoreductase (deaminating) | 1.25573e-05 prot_KAI7838053.1 + pmet_R04674 → | 0 | - | - | -
R04674No5: N-Methylhistamine:oxygen oxidoreductase (deaminating) | 1.81338e-05 prot_KAI7839402.1 + pmet_R04674 → | 0 | - | - | -
R04674No6: N-Methylhistamine:oxygen oxidoreductase (deaminating) | 6.02748e-06 prot_KAI7845494.1 + pmet_R04674 → | 0 | - | - | -
R04674No7: N-Methylhistamine:oxygen oxidoreductase (deaminating) | 2.32501e-06 prot_KAI7846465.1 + pmet_R04674 → | 0 | - | - | -
R04674No8: N-Methylhistamine:oxygen oxidoreductase (deaminating) | 0.000108192 prot_KAI7844054.1 + pmet_R04674 → | 0 | - | - | -
R04674No9: N-Methylhistamine:oxygen oxidoreductase (deaminating) | 1.70708e-05 prot_KAI7841213.1 + pmet_R04674 → | 0 | - | - | -
R04674No10: N-Methylhistamine:oxygen oxidoreductase (deaminating) | 8.87578e-06 prot_KAI7842303.1 + pmet_R04674 → | 0 | - | - | -
R04674_bNo1: N-Methylhistamine:oxygen oxidoreductase (deaminating) | 2.02782e-05 prot_KAI7842911.1 [0] + pmet_R04674 [boundary] → | several | - | - | -
R04674_bNo2: N-Methylhistamine:oxygen oxidoreductase (deaminating) | 1.03003e-05 prot_KAI7837241.1 [0] + pmet_R04674 [boundary] → | several | - | - | -
R04674_bNo3: N-Methylhistamine:oxygen oxidoreductase (deaminating) | 2.10442e-05 prot_KAI7838052.1 [0] + pmet_R04674 [boundary] → | several | - | - | -
R04674_bNo4: N-Methylhistamine:oxygen oxidoreductase (deaminating) | 1.14844e-05 prot_KAI7838053.1 [0] + pmet_R04674 [boundary] → | several | - | - | -
R04674_bNo5: N-Methylhistamine:oxygen oxidoreductase (deaminating) | 1.5626e-05 prot_KAI7839402.1 [0] + pmet_R04674 [boundary] → | several | - | - | -
R04674_bNo6: N-Methylhistamine:oxygen oxidoreductase (deaminating) | 5.51253e-06 prot_KAI7845494.1 [0] + pmet_R04674 [boundary] → | several | - | - | -
R04674_bNo7: N-Methylhistamine:oxygen oxidoreductase (deaminating) | 2.19062e-06 prot_KAI7846465.1 [0] + pmet_R04674 [boundary] → | several | - | - | -
R04674_bNo8: N-Methylhistamine:oxygen oxidoreductase (deaminating) | 6.33118e-05 prot_KAI7844054.1 [0] + pmet_R04674 [boundary] → | several | - | - | -
R04674_bNo9: N-Methylhistamine:oxygen oxidoreductase (deaminating) | 1.51544e-05 prot_KAI7841213.1 [0] + pmet_R04674 [boundary] → | several | - | - | -
R04674_bNo10: N-Methylhistamine:oxygen oxidoreductase (deaminating) | 8.61545e-06 prot_KAI7842303.1 [0] + pmet_R04674 [boundary] → | several | - | - | -